# Chromatin organisation > nucleosome remodeling > other chromatin remodeling activities

Organism: Brassica napus
Source: MapMan bin assignment (PLAZA 5.0)

Chromatin organisation > nucleosome remodeling > other chromatin remodeling activities > Rad54-like group (3):
A06p05580 A05p30430 C05p06690

Chromatin organisation > nucleosome remodeling > other chromatin remodeling activities > SSO1653-like group (12):
- A03p58270
- A04p05370
- A04p31150
- A06p30560
- A09p47280
- A09p68230
- C03p62400
- C04p38060
- C04p68550
- C07p56300
- C08p29510
- C08p52670

Chromatin organisation > nucleosome remodeling > other chromatin remodeling activities > Rad5/16-like group (26):
A01p29930, A01p34650, A03p10870, A03p41530, A03p66700, A05p29090, A06p03140, A06p47830, A07p16370, A08p36570, A10p03620, A10p03680, A10p31050, C01p37820, C03p12510, C03p50850, C04p08070, C04p27180, C05p03300, C05p03390, C05p44510, C06p05620, C07p24060, C07p26160, C08p01750,
C09p71570

Chromatin organisation > nucleosome remodeling > other chromatin remodeling activities > SMARCAL1-like group (4):
A03p03470 A05p21130 C03p03890 C05p35670

Identifier: 12.4.8
Parent bin: Chromatin organisation > nucleosome remodeling
Child terms with annotated genes: Chromatin organisation > nucleosome remodeling > other chromatin remodeling activities > Rad54-like group (3); Chromatin organisation > nucleosome remodeling > other chromatin remodeling activities > SSO1653-like group (12); Chromatin organisation > nucleosome remodeling > other chromatin remodeling activities > Rad5/16-like group (26); Chromatin organisation > nucleosome remodeling > other chromatin remodeling activities > SMARCAL1-like group (4)
